# Alkbh5
Organism: Mus musculus (translated from human by orthology)
Evidence: text mining, prediction, high-throughput screens or automatic expansion of pathway diagrams; not curated as such by hand
Identifier: Q3TSG4
Protein name: RNA demethylase ALKBH5

Text-mined or predicted regulation:
- Egf (Pro-epidermal growth factor) acts on Alkbh5 [BEL-Large-Corpus; PMID 17081983]
- Hif1a (Hypoxia-inducible factor 1-alpha) regulates transcription of Alkbh5 [HTRIdb, PAZAR, DoRothEA confidence D; PMID 19828020]
- Transcription factors without a cited paper, each regulates transcription of Alkbh5: Cebpa, Ctcf, E2f4, Esr1, Ets1, Fos, Hnf4a, Stat1, Tfap2c [PAZAR, DoRothEA confidence D]; Nrf1 [ENCODE-proximal]
- Phosphorylation at Ser364 by Egf [BEL-Large-Corpus; PMID 17081983]